Cofactor and Prosthetic Group Biosynthesis in Rhodococcus tukisamuensis NBRC 100609
Subsystem of EMBL GEMs Rhodococcus tukisamuensis NBRC 100609, a genome-scale metabolic model of Rhodococcus tukisamuensis NBRC 100609. It holds 114 reactions and 112 genes.
The model file names no subsystems; reactions are grouped by the subsystem or pathway that their identifiers have in BiGG, VMH, KEGG or MetaCyc, so a group may be only a fragment of its pathway.

1. 4-amino-4-deoxychorismate synthase, EC 2.6.1.85
   Chorismate + L-Glutamine → 4-amino-4-deoxychorismate + L-Glutamate  (cytosol)
   Genes: WP_072847036.1 and WP_072847319.1

2. 4-aminobenzoate synthase, EC 4.1.3.38
   4-amino-4-deoxychorismate → 4-Aminobenzoate + H+ + Pyruvate  (cytosol)
   Genes: WP_072843037.1 or WP_083577159.1

3. Dihydropteroate synthase, EC 2.5.1.15
   4-Aminobenzoate + 6-hydroxymethyl-dihydropterin pyrophosphate → Dihydropteroate + Diphosphate  (cytosol)
   Genes: WP_072845557.1 or WP_072845974.1

4. Dihydrofolate synthase, EC 6.3.2.17
   ATP + Dihydropteroate + L-Glutamate → ADP + 7,8-Dihydrofolate + H+ + Phosphate  (cytosol)
   Genes: WP_072844951.1

5. Dihydrofolate reductase, EC 1.5.1.3
   7,8-Dihydrofolate + H+ + Nicotinamide adenine dinucleotide phosphate - reduced ⇌ Nicotinamide adenine dinucleotide phosphate + 5,6,7,8-Tetrahydrofolate  (cytosol)
   Genes: WP_072842895.1

6. 1-deoxy-D-xylulose 5-phosphate synthase, EC 2.2.1.7
   Glyceraldehyde 3-phosphate + H+ + Pyruvate → CO2 + 1-deoxy-D-xylulose 5-phosphate  (cytosol)
   Genes: WP_072843959.1

7. 1-deoxy-D-xylulose reductoisomerase, EC 1.1.1.267
   1-deoxy-D-xylulose 5-phosphate + H+ + Nicotinamide adenine dinucleotide phosphate - reduced → 2-C-methyl-D-erythritol 4-phosphate + Nicotinamide adenine dinucleotide phosphate  (cytosol)
   Genes: WP_072846331.1

8. 2-C-methyl-D-erythritol 4-phosphate cytidylyltransferase, EC 2.7.7.60
   2-C-methyl-D-erythritol 4-phosphate + CTP + H+ → 4-(cytidine 5'-diphospho)-2-C-methyl-D-erythritol + Diphosphate  (cytosol)
   Genes: WP_072845536.1

9. 4-(cytidine 5'-diphospho)-2-C-methyl-D-erythritol kinase, EC 2.7.1.148
   4-(cytidine 5'-diphospho)-2-C-methyl-D-erythritol + ATP → 2-phospho-4-(cytidine 5'-diphospho)-2-C-methyl-D-erythritol + ADP + H+  (cytosol)
   Genes: WP_072845409.1

10. 2-C-methyl-D-erythritol 2,4-cyclodiphosphate synthase, EC 4.6.1.12
   2-phospho-4-(cytidine 5'-diphospho)-2-C-methyl-D-erythritol → 2-C-methyl-D-erythritol 2,4-cyclodiphosphate + CMP  (cytosol)
   Genes: WP_072845537.1

11. 2C-methyl-D-erythritol 2,4 cyclodiphosphate dehydratase
   2-C-methyl-D-erythritol 2,4-cyclodiphosphate + Nicotinamide adenine dinucleotide - reduced → 1-hydroxy-2-methyl-2-(E)-butenyl 4-diphosphate + H2O + Nicotinamide adenine dinucleotide  (cytosol)
   Genes: WP_072842767.1 or WP_072846333.1

12. 1-hydroxy-2-methyl-2-(E)-butenyl 4-diphosphate reductase (dmpp), EC 1.17.1.2
   H+ + 1-hydroxy-2-methyl-2-(E)-butenyl 4-diphosphate + Nicotinamide adenine dinucleotide - reduced → Dimethylallyl diphosphate + H2O + Nicotinamide adenine dinucleotide  (cytosol)
   Genes: WP_072845608.1 or WP_072846705.1

13. Dimethylallyltranstransferase, EC 2.5.1.1
   Dimethylallyl diphosphate + Isopentenyl diphosphate → Geranyl diphosphate + Diphosphate  (cytosol)
   Genes: WP_072846277.1

14. Geranyltranstransferase, EC 2.5.1.10
   Geranyl diphosphate + Isopentenyl diphosphate → Farnesyl diphosphate + Diphosphate  (cytosol)
   Genes: WP_072846277.1 or WP_072846280.1 or WP_072846719.1

15. Octaprenyl pyrophosphate synthase, EC 2.5.1.90
   Farnesyl diphosphate + 5 Isopentenyl diphosphate → All-trans-Octaprenyl diphosphate + 5 Diphosphate  (cytosol)
   Genes: WP_072842695.1

16. 1,4-dihydroxy-2-naphthoate octaprenyltransferase
   1,4-Dihydroxy-2-naphthoate + All-trans-Octaprenyl diphosphate → 2-Demethylmenaquinone 8 + CO2 + H+ + Diphosphate  (cytosol)
   Genes: WP_072842668.1

17. S-adenosylmethione:2-demethylmenaquinone methyltransferase
   2-Demethylmenaquinone 8 + S-Adenosyl-L-methionine → S-Adenosyl-L-homocysteine + H+ + Menaquinone 8  (cytosol)
   Genes: WP_072844306.1 or WP_072846851.1

18. Isopentenyl-diphosphate D-isomerase, EC 5.3.3.2
   Isopentenyl diphosphate ⇌ Dimethylallyl diphosphate  (cytosol)
   Genes: WP_072844724.1

19. 1-hydroxy-2-methyl-2-(E)-butenyl 4-diphosphate reductase (ipdp), EC 1.17.1.2
   H+ + 1-hydroxy-2-methyl-2-(E)-butenyl 4-diphosphate + Nicotinamide adenine dinucleotide - reduced → H2O + Isopentenyl diphosphate + Nicotinamide adenine dinucleotide  (cytosol)
   Genes: WP_072845608.1 or WP_072846705.1

20. Pyridoxine 5'-phosphate synthase
   1-deoxy-D-xylulose 5-phosphate + Nicotinamide adenine dinucleotide + O-Phospho-4-hydroxy-L-threonine → CO2 + H+ + 2 H2O + Nicotinamide adenine dinucleotide - reduced + Pyridoxine 5'-phosphate + Phosphate  (cytosol)

21. Pyridoxine 5'-phosphate oxidase, EC 1.4.3.5
   O2 + Pyridoxine 5'-phosphate → Hydrogen peroxide + Pyridoxal 5'-phosphate  (cytosol)
   Genes: WP_072843769.1 or WP_083577026.1

22. Alanine transaminase
   L-Alanine + Pyridoxal 5'-phosphate → Pyridoxamine 5'-phosphate + Pyruvate  (cytosol)

23. Hypothetical enyme, EC 3.1.3.74
   H2O + Pyridoxamine 5'-phosphate → Phosphate + Pyridoxamine  (cytosol)
   Genes: WP_072846178.1

24. Pyridoxamine 5'-phosphate oxidase, EC 1.4.3.5
   H2O + O2 + Pyridoxamine 5'-phosphate → Hydrogen peroxide + Ammonium + Pyridoxal 5'-phosphate  (cytosol)
   Genes: WP_072843769.1 or WP_083577026.1

25. Pyridoxal 5-phosphate phosphatase, EC 3.1.3.74
   H2O + Pyridoxal 5'-phosphate → Phosphate + Pyridoxal  (cytosol)
   Genes: WP_072844610.1 or WP_072846178.1

26. Pyridoxal kinase, EC 2.7.1.35
   ATP + Pyridoxal → ADP + H+ + Pyridoxal 5'-phosphate  (cytosol)

27. Pyridoxine 5-phosphate phosphatase, EC 3.1.3.74
   H2O + Pyridoxine 5'-phosphate → Phosphate + Pyridoxine  (cytosol)
   Genes: WP_072846178.1

28. Thiazole phosphate synthesis
   ATP + L-Cysteine + 1-deoxy-D-xylulose 5-phosphate + L-Tyrosine → 4-Methyl-5-(2-phosphoethyl)-thiazole + L-Alanine + AMP + CO2 + H+ + H2O + Diphosphate + 4-Hydroxy-benzyl alcohol  (cytosol)
   Genes: WP_072846191.1 or WP_072846192.1 or WP_072846223.1

29. Thiamine-phosphate diphosphorylase, EC 2.5.1.3
   2-Methyl-4-amino-5-hydroxymethylpyrimidine diphosphate + 4-Methyl-5-(2-phosphoethyl)-thiazole + H+ → Diphosphate + Thiamin monophosphate  (cytosol)
   Genes: WP_072846190.1

30. Thiamine-phosphate kinase, EC 2.7.4.16
   ATP + Thiamin monophosphate → ADP + Thiamine diphosphate  (cytosol)
   Genes: WP_072845189.1

31. 2-oxoglutarate decarboxylase, EC 4.1.1.71
   2-Oxoglutarate + H+ + Thiamine diphosphate → CO2 + Succinate semialdehyde-thiamin diphosphate anion  (cytosol)
   Genes: WP_072842690.1

32. 2-succinyl-6-hydroxy-2,4-cyclohexadiene 1-carboxylate synthase
   Isochorismate + Succinate semialdehyde-thiamin diphosphate anion → 2-Succinyl-6-hydroxy-2,4-cyclohexadiene-1-carboxylate + Pyruvate + Thiamine diphosphate  (cytosol)
   Genes: WP_072842690.1

33. O-succinylbenzoate-CoA synthase, EC 4.2.1.113
   2-Succinyl-6-hydroxy-2,4-cyclohexadiene-1-carboxylate → H2O + O-Succinylbenzoate  (cytosol)
   Genes: WP_072842688.1

34. O-succinylbenzoate-CoA ligase, EC 6.2.1.26
   ATP + Coenzyme A + O-Succinylbenzoate → AMP + Diphosphate + O-Succinylbenzoyl-CoA  (cytosol)
   Genes: WP_072842672.1 or WP_072844604.1

35. Naphthoate synthase, EC 4.1.3.36
   O-Succinylbenzoyl-CoA → Coenzyme A + 1,4-Dihydroxy-2-naphthoate  (cytosol)
   Genes: WP_072842832.1

36. Glutamyl-tRNA synthetase, EC 6.1.1.24
   ATP + L-Glutamate + TRNA (Glu) → AMP + L-Glutamyl-tRNA(Glu) + Diphosphate  (cytosol)
   Genes: WP_072844585.1

37. Glutamyl-tRNA reductase, EC 1.2.1.70
   L-Glutamyl-tRNA(Glu) + H+ + Nicotinamide adenine dinucleotide phosphate - reduced → L-Glutamate 1-semialdehyde + Nicotinamide adenine dinucleotide phosphate + TRNA (Glu)  (cytosol)
   Genes: WP_072842623.1

38. Glutamate-1-semialdehyde aminotransferase, EC 5.4.3.8
   L-Glutamate 1-semialdehyde ⇌ 5-Amino-4-oxopentanoate  (cytosol)
   Genes: WP_072842639.1

39. Porphobilinogen synthase, EC 4.2.1.24
   2 5-Amino-4-oxopentanoate → H+ + 2 H2O + Porphobilinogen  (cytosol)
   Genes: WP_072842823.1

40. Hydroxymethylbilane synthase, EC 4.3.1.8
   H2O + 4 Porphobilinogen → Hydroxymethylbilane + 4 Ammonium  (cytosol)
   Genes: WP_072842624.1

41. Uroporphyrinogen-III synthase, EC 4.2.1.75
   Hydroxymethylbilane → H2O + Uroporphyrinogen III  (cytosol)
   Genes: WP_072842625.1 or WP_072843563.1

42. Uroporphyrinogen methyltransferase, EC 2.1.1.107
   2 S-Adenosyl-L-methionine + Uroporphyrinogen III → 2 S-Adenosyl-L-homocysteine + Dihydrosirohydrochlorin + H+  (cytosol)
   Genes: WP_072846388.1

43. Sirohydrochlorin dehydrogenase (NAD), EC 1.3.1.76
   Dihydrosirohydrochlorin + Nicotinamide adenine dinucleotide → H+ + Nicotinamide adenine dinucleotide - reduced + Sirohydrochlorin  (cytosol)
   Genes: WP_072846388.1

44. Sirohydrochlorin ferrochelatase, EC 4.99.1.4
   Fe2+ + Sirohydrochlorin → 3 H+ + Siroheme  (cytosol)
   Genes: WP_072846388.1

45. SHCHD3
   Dihydrosirohydrochlorin + Nicotinamide adenine dinucleotide → H+ + Nicotinamide adenine dinucleotide - reduced + Sirohydrochlorin 2  (cytosol)
   Genes: WP_072846388.1

46. Uroporphyrinogen decarboxylase (uroporphyrinogen III), EC 4.1.1.37
   4 H+ + Uroporphyrinogen III → 4 CO2 + Coproporphyrinogen III  (cytosol)
   Genes: WP_072843942.1

47. Coproporphyrinogen oxidase (O2 required), EC 1.3.3.3
   Coproporphyrinogen III + 2 H+ + O2 → 2 CO2 + 2 H2O + Protoporphyrinogen IX  (cytosol)
   Genes: WP_072845876.1 or WP_083577540.1

48. Protoporphyrinogen oxidase (aerobic), EC 1.3.3.4
   1.5 O2 + Protoporphyrinogen IX → 3 H2O + Protoporphyrin  (cytosol)
   Genes: WP_072843941.1 or WP_072846404.1

49. Ferrochelatase, EC 4.99.1.1
   Fe2+ + Protoporphyrin → 2 H+ + Protoheme  (cytosol)
   Genes: WP_072844790.1

50. O-Phospho-4-hydroxy-L-threonine:2-oxoglutarate aminotransferase, EC 2.6.1.52
   L-Glutamate + 2-Oxo-3-hydroxy-4-phosphobutanoate ⇌ 2-Oxoglutarate + O-Phospho-4-hydroxy-L-threonine  (cytosol)
   Genes: WP_072842956.1

51. 4-Hydroxy-L-threonine synthase, EC 4.2.3.1
   H2O + O-Phospho-4-hydroxy-L-threonine → 4-Hydroxy-L-threonine + Phosphate  (cytosol)
   Genes: WP_072846410.1

52. 4-Hydroxy-L-threonine kinase, EC 2.7.1
   4-Hydroxy-L-threonine + ATP → ADP + H+ + O-Phospho-4-hydroxy-L-threonine  (cytosol)

53. S-adenosylmethione:2-demthylmenaquinole methyltransferase (menaquinone 8), EC 2.1.1.163
   2-Demethylmenaquinol 8 + S-Adenosyl-L-methionine → S-Adenosyl-L-homocysteine + H+ + Menaquinol 8  (cytosol)
   Genes: WP_072846851.1

54. 5-amino-6-(5-phosphoribosylamino)uracil reductase, EC 1.1.1.193
   5-Amino-6-(5'-phosphoribosylamino)uracil + H+ + Nicotinamide adenine dinucleotide phosphate - reduced → 5-Amino-6-(5'-phosphoribitylamino)uracil + Nicotinamide adenine dinucleotide phosphate  (cytosol)
   Genes: WP_072843926.1 or WP_072845751.1

55. Pyrimidine phosphatase, EC 3.1.3.-
   5-Amino-6-(5'-phosphoribitylamino)uracil + H2O → 4-(1-D-Ribitylamino)-5-aminouracil + Phosphate  (cytosol)

56. Riboflavin synthase, EC 2.5.1.78
   4-(1-D-Ribitylamino)-5-aminouracil + 3,4-dihydroxy-2-butanone 4-phosphate → 6,7-Dimethyl-8-(1-D-ribityl)lumazine + 2 H2O + Phosphate  (cytosol)
   Genes: WP_072843379.1 or (WP_072847404.1 and WP_072847405.1)

57. Riboflavin synthase, EC 2.5.1.9
   2 6,7-Dimethyl-8-(1-D-ribityl)lumazine → 4-(1-D-Ribitylamino)-5-aminouracil + Riboflavin  (cytosol)
   Genes: WP_072843379.1 or (WP_072847404.1 and WP_072847405.1)

58. Flavin reductase, EC 1.5.1.41
   H+ + Nicotinamide adenine dinucleotide phosphate - reduced + Riboflavin → Nicotinamide adenine dinucleotide phosphate + Reduced riboflavin  (cytosol)
   Genes: WP_072847227.1

59. Riboflavin kinase, EC 2.7.1.26
   ATP + Riboflavin → ADP + FMN + H+  (cytosol)
   Genes: WP_072844283.1 or WP_072844740.1

60. FMN adenylyltransferase, EC 2.7.7.2
   ATP + FMN + H+ → Flavin adenine dinucleotide oxidized + Diphosphate  (cytosol)
   Genes: WP_072844283.1

61. FMN reductase, EC 1.5.1.42
   FMN + H+ + Nicotinamide adenine dinucleotide - reduced → Reduced FMN + Nicotinamide adenine dinucleotide  (cytosol)
   Genes: WP_072846645.1 or WP_072846654.1 or WP_072846917.1 or WP_072847227.1

62. FMN reductase, EC 1.5.1.39
   FMN + H+ + Nicotinamide adenine dinucleotide phosphate - reduced → Reduced FMN + Nicotinamide adenine dinucleotide phosphate  (cytosol)
   Genes: WP_072846645.1 or WP_072846917.1 or WP_072847227.1

63. Aspartate 1-decarboxylase, EC 4.1.1.15
   L-Aspartate + H+ → Beta-Alanine + CO2  (cytosol)
   Genes: WP_072845500.1

64. Pantothenate synthase, EC 6.3.2.1
   Beta-Alanine + ATP + (R)-Pantoate → AMP + H+ + (R)-Pantothenate + Diphosphate  (cytosol)
   Genes: WP_072845499.1

65. Pantothenate kinase, EC 2.7.1.33
   ATP + (R)-Pantothenate → D-4'-Phosphopantothenate + ADP + H+  (cytosol)
   Genes: WP_072845501.1 or WP_072846718.1

66. Phosphopantothenate-cysteine ligase, EC 6.3.2.5
   D-4'-Phosphopantothenate + CTP + L-Cysteine → N-((R)-4-Phosphopantothenoyl)-L-cysteine + CMP + H+ + Diphosphate  (cytosol)
   Genes: WP_072846881.1

67. Phosphopantothenoylcysteine decarboxylase, EC 4.1.1.36
   N-((R)-4-Phosphopantothenoyl)-L-cysteine + H+ → CO2 + Pantetheine 4'-phosphate  (cytosol)
   Genes: WP_072846881.1

68. Pantetheine-phosphate adenylyltransferase, EC 2.7.7.3
   ATP + H+ + Pantetheine 4'-phosphate → Dephospho-CoA + Diphosphate  (cytosol)
   Genes: WP_072844986.1

69. Dephospho-CoA kinase, EC 2.7.1.24
   ATP + Dephospho-CoA → ADP + Coenzyme A + H+  (cytosol)
   Genes: WP_072845605.1

70. L-aspartate oxidase, EC 1.5.99
   L-Aspartate + Fumarate → H+ + Iminoaspartate + Succinate  (cytosol)
   Genes: WP_072847182.1

71. Quinolinate synthase, EC 2.5.1.72
   Dihydroxyacetone phosphate + Iminoaspartate → 2 H2O + Phosphate + Quinolinate  (cytosol)
   Genes: WP_072847183.1

72. Nicotinate-nucleotide diphosphorylase (carboxylating), EC 2.4.2.19
   2 H+ + 5-Phospho-alpha-D-ribose 1-diphosphate + Quinolinate → CO2 + Nicotinate D-ribonucleotide + Diphosphate  (cytosol)
   Genes: WP_072847156.1

73. Biotin synthase (ala-L producing)
   L-Cysteine + Dethiobiotin → L-Alanine + Biotin + 2 H+  (cytosol)
   Genes: WP_072847160.1

74. Biotin synthase, EC 2.8.1.6
   Dethiobiotin + 2 Sulfur ⇌ Biotin + Hydrogen sulfide  (cytosol)
   Genes: WP_072847160.1

75. Cobinamide adenyltransferase, EC 2.5.1.17
   ATP + Cobinamide + H+ ⇌ Adenosyl cobinamide + Inorganic triphosphate  (cytosol)
   Genes: WP_072846358.1

76. Cob(I)alamin adenosyltransferase, EC 2.5.1.17
   ATP + Cob(I)alamin + H+ ⇌ Adenosylcobalamin + Inorganic triphosphate  (cytosol)
   Genes: WP_072846358.1

77. Cobinamide adenyltransferase
   ATP + Cobinamide + H2O → Adenosyl cobinamide + Phosphate + Diphosphate  (cytosol)

78. Cob(I)alamin adenosyltransferase, EC 2.5.1.17
   ATP + Cob(I)alamin + H2O → Adenosylcobalamin + Phosphate + Diphosphate  (cytosol)

79. 3,4-Dihydroxy-2-butanone-4-phosphate synthase, EC 4.1.99.12
   D-Ribulose 5-phosphate → 3,4-dihydroxy-2-butanone 4-phosphate + Formate + H+  (cytosol)

80. Erythrose 4-phosphate dehydrogenase, EC 1.2.1.72
   D-Erythrose 4-phosphate + H2O + Nicotinamide adenine dinucleotide ⇌ 4-Phospho-D-erythronate + 2 H+ + Nicotinamide adenine dinucleotide - reduced  (cytosol)

81. Erythronate 4-phosphate (4per) dehydrogenase, EC 1.1.1.290
   4-Phospho-D-erythronate + Nicotinamide adenine dinucleotide ⇌ H+ + Nicotinamide adenine dinucleotide - reduced + 2-Oxo-3-hydroxy-4-phosphobutanoate  (cytosol)

82. FAD reductase, EC 1.5.1.45
   Flavin adenine dinucleotide oxidized + H+ + Nicotinamide adenine dinucleotide - reduced → Flavin adenine dinucleotide reduced + Nicotinamide adenine dinucleotide  (cytosol)
   Genes: WP_072847227.1

83. Fe(III) reduction
   Flavin adenine dinucleotide reduced + 2 Fe3+ → Flavin adenine dinucleotide oxidized + 2 Fe2+ + 2 H+  (cytosol)
   Genes: WP_072847227.1

84. Glutathione oxidoreductase, EC 1.8.1.7
   Oxidized glutathione + H+ + Nicotinamide adenine dinucleotide phosphate - reduced ⇌ 2 Reduced glutathione + Nicotinamide adenine dinucleotide phosphate  (cytosol)
   Genes: WP_072846355.1

85. Formaldehyde glutathione ligase (spontaneous), EC 4.4.1.22
   Formaldehyde + Reduced glutathione ⇌ Hydroxymethylglutathione  (cytosol)
   Genes: none (spontaneous)

86. Formaldehyde dehydrogenase, EC 1.1.1, 1.1.1.284
   Hydroxymethylglutathione + Nicotinamide adenine dinucleotide ⇌ S-Formylglutathione + H+ + Nicotinamide adenine dinucleotide - reduced  (cytosol)
   Genes: WP_072842773.1 or WP_072845824.1 or WP_072846498.1

87. S-Formylglutathione hydralase, EC 3.1.2.12
   S-Formylglutathione + H2O → Formate + Reduced glutathione + H+  (cytosol)
   Genes: WP_072843495.1 or WP_072845309.1

88. GTP cyclohydrolase I, EC 3.5.4.16
   GTP + H2O → 2-Amino-4-hydroxy-6-(erythro-1,2,3-trihydroxypropyl)dihydropteridine triphosphate + Formate + H+  (cytosol)
   Genes: WP_083577335.1 or WP_083577387.1

89. Dihydroneopterin triphosphate pyrophosphatase, EC 3.6.1.67
   2-Amino-4-hydroxy-6-(erythro-1,2,3-trihydroxypropyl)dihydropteridine triphosphate + H2O → Dihydroneopterin monophosphate + H+ + Diphosphate  (cytosol)
   Genes: WP_072843895.1 or WP_072845021.1 or WP_072845149.1 or WP_072847024.1

90. Dihydroneopterin monophosphate dephosphorylase, EC 3.6.1.-
   Dihydroneopterin monophosphate + H2O → Dihydroneopterin + Phosphate  (cytosol)
   Genes: WP_072845021.1 or WP_072845149.1 or WP_072846310.1 or WP_072847024.1

91. Dihydroneopterin aldolase reversible, EC 4.1.2.25
   Dihydroneopterin ⇌ 6-hydroxymethyl dihydropterin + Glycolaldehyde  (cytosol)
   Genes: WP_072845494.1

92. 6-hydroxymethyl-dihydropterin pyrophosphokinase, EC 2.7.6.3
   6-hydroxymethyl dihydropterin + ATP → 6-hydroxymethyl-dihydropterin pyrophosphate + AMP + H+  (cytosol)

93. GTP diphosphokinase, EC 2.7.6.5
   ATP + GTP → AMP + Guanosine 3'-diphosphate 5'-triphosphate + H+  (cytosol)
   Genes: WP_072843882.1

94. Guanosine 3'-diphosphate 5'-triphosphate 3'-diphosphatase, EC 3.1.7.2
   Guanosine 3'-diphosphate 5'-triphosphate + H2O → GTP + Diphosphate  (cytosol)
   Genes: WP_072845425.1

95. Guanosine-5'-triphosphate,3'-diphosphate diphosphatase, EC 3.6.1.40
   Guanosine 3'-diphosphate 5'-triphosphate + H2O → H+ + Phosphate + Guanosine 3',5'-bis(diphosphate)  (cytosol)

96. Guanosine-3',5'-bis(diphosphate) 3'-diphosphatase, EC 3.1.7.2
   H2O + Guanosine 3',5'-bis(diphosphate) → GDP + Diphosphate  (cytosol)
   Genes: WP_072845425.1

97. Hydroxymethylpyrimidine kinase (ATP), EC 2.7.1.49
   4-Amino-5-hydroxymethyl-2-methylpyrimidine + ATP → 4-Amino-2-methyl-5-phosphomethylpyrimidine + ADP + H+  (cytosol)
   Genes: WP_072846195.1

98. Phosphomethylpyrimidine kinase, EC 2.7.4.7
   4-Amino-2-methyl-5-phosphomethylpyrimidine + ATP → 2-Methyl-4-amino-5-hydroxymethylpyrimidine diphosphate + ADP  (cytosol)
   Genes: WP_072846195.1

99. Isochorismate synthase, EC 5.4.4.2
   Chorismate ⇌ Isochorismate  (cytosol)
   Genes: WP_072843323.1

100. Isochorismatase, EC 3.3.2.1
   H2O + Isochorismate → 2,3-Dihydro-2,3-dihydroxybenzoate + Pyruvate  (cytosol)

101. 2,3-dihydro-2,3-dihydroxybenzoate dehydrogenase, EC 1.3.1.28
   2,3-Dihydro-2,3-dihydroxybenzoate + Nicotinamide adenine dinucleotide ⇌ 2,3-Dihydroxybenzoate + H+ + Nicotinamide adenine dinucleotide - reduced  (cytosol)
   Genes: WP_072843442.1 or WP_072846994.1

102. 2,3-dihydroxybenzoate adenylate synthase, EC 2.7.7.58
   2,3-Dihydroxybenzoate + ATP + H+ → (2,3-Dihydroxybenzoyl)adenylate + Diphosphate  (cytosol)
   Genes: WP_072844316.1

103. Enterochelin synthase
   3 (2,3-Dihydroxybenzoyl)adenylate + 3 L-seryl-AMP → 6 AMP + Enterochelin + 9 H+  (cytosol)
   Genes: WP_072843578.1

104. 3-methyl-2-oxobutanoate hydroxymethyltransferase, EC 2.1.2.11
   3-Methyl-2-oxobutanoate + H2O + 5,10-Methylenetetrahydrofolate → 2-Dehydropantoate + 5,6,7,8-Tetrahydrofolate  (cytosol)
   Genes: WP_072845790.1

105. 2-dehydropantoate 2-reductase, EC 1.1.1.169
   2-Dehydropantoate + H+ + Nicotinamide adenine dinucleotide phosphate - reduced → Nicotinamide adenine dinucleotide phosphate + (R)-Pantoate  (cytosol)

106. NAD diphosphatase, EC 3.6.1.9
   H2O + Nicotinamide adenine dinucleotide → AMP + 2 H+ + NMN  (cytosol)
   Genes: WP_072843781.1 or WP_072845112.1

107. Nicotinamide-nucleotide adenylyltransferase, EC 2.7.7.18
   ATP + H+ + NMN → Nicotinamide adenine dinucleotide + Diphosphate  (cytosol)

108. NMN nucleosidase, EC 3.2.2.14
   H2O + NMN → H+ + Nicotinamide + Alpha-D-Ribose 5-phosphate  (cytosol)

109. Nicotinamidase, EC 3.5.1.19
   H2O + Nicotinamide → Nicotinate + Ammonium  (cytosol)
   Genes: WP_072842593.1 or WP_072844855.1

110. Nicotinic acid mononucleotide pyrophosphorylase, EC 6.3.4.21
   ATP + H2O + Nicotinate + 5-Phospho-alpha-D-ribose 1-diphosphate → ADP + Nicotinate D-ribonucleotide + Phosphate + Diphosphate  (cytosol)
   Genes: WP_083577323.1

111. NAD kinase, EC 2.7.1.23
   ATP + Nicotinamide adenine dinucleotide → ADP + H+ + Nicotinamide adenine dinucleotide phosphate  (cytosol)
   Genes: WP_072845195.1

112. NAD synthase (nh3), EC 6.3.1.5
   ATP + Deamino-NAD+ + Ammonium → AMP + H+ + Nicotinamide adenine dinucleotide + Diphosphate  (cytosol)
   Genes: WP_072845069.1

113. Ribosylnicotinamide kinase, EC 2.7.1.22
   ATP + N Ribosylnicotinamide C11H15N2O5 → ADP + H+ + NMN  (cytosol)
   Genes: WP_083577031.1

114. (L-seryl)adenylate synthase
   ATP + H+ + L-Serine ⇌ Diphosphate + L-seryl-AMP  (cytosol)
   Genes: WP_072845473.1 or WP_072845637.1 or WP_072845964.1